A KEGG organism pathway
Organism: Thalassospira sp. GO-4 (Prokaryotes > Bacteria > Alphaproteobacteria > Thalassospira)
Projected from a reference pathway through KEGG orthologs, so not all of it need apply to this organism.

[Interactions and regulation (reference wiring, genes placed by orthology)]
ptsP activates M9H61_12830 [ptsH] by phosphorylation.
M9H61_12830 [ptsH] activates M9H61_12835 [manXa] by phosphorylation.
M9H61_12835 [manXa] is linked to D-Mannose 6-phosphate (relation type not given).
D-Mannose is linked to M9H61_12835 [manXa] (relation type not given).
Nitrogen is linked to ptsN (relation type not given).

[Genes]
ptsP (M9H61_12825): (GenBank) phosphoenolpyruvate--protein phosphotransferase [K08483; EC 2.7.3.9]
M9H61_12830: HPr family phosphocarrier protein [K02784]
M9H61_12835: PTS sugar transporter subunit IIA [K02793; EC 2.7.1.191]
ptsP (M9H61_20005): (GenBank) phosphoenolpyruvate--protein phosphotransferase [K08484; EC 2.7.3.9]
ptsN (M9H61_14525): (GenBank) PTS IIA-like nitrogen regulatory protein PtsN [K02806; EC 2.7.1.-]

The pathway described above: Phosphotransferase system (PTS) - Thalassospira sp. GO-4
KEGG pathway thgo02060
Class: Environmental Information Processing > Membrane transport
